# Epithelial cell signaling in Helicobacter pylori infection - Hylobates moloch (silvery gibbon)
KEGG pathway hmh05120
Organism: Hylobates moloch (silvery gibbon) (Eukaryotes > Animals > Mammals > Primates)
Genes are placed on KEGG's reference pathway by orthology. The organism may not use every step.
Class: Human Diseases > Infectious disease: bacterial

Interactions and regulation (reference wiring, genes placed by orthology):
  F11R group (F11R, JAM2, JAM3, IGSF5) binds TJP1.
  ADAM17 activates HBEGF.
  HBEGF activates EGFR.
  CXCL8 activates CXCR1/CXCR2/116810665 [CXCR1].
  CXCR1/CXCR2/116810665 [CXCR1] acts indirectly on 116463538 [ADAM10]/116463631 [ADAM10].
  116463538 [ADAM10]/116463631 [ADAM10] activates HBEGF.
  CSK inhibits SRC/LYN.
  PAK1 activates MAP3K14.
  PAK1 acts indirectly on MAP2K4 (phosphorylation).
  MAP3K14 activates the complex of CHUK + IKBKG + IKBKB by phosphorylation.
  MAP2K4 activates MAPK8/MAPK10/MAPK9 by phosphorylation.
  MAPK8/MAPK10/MAPK9 activates JUN.
  JUN induces expression of CXCL8 and CXCL1/116466971 [CXCL1_2_3]/116475080 [CXCL1_2_3].
  CHUK phosphorylates NFKBIA.
  NFKBIA dissociates from NFKB1/RELA.
  NFKB1/RELA induces expression of CCL5, CXCL1/116466971 [CXCL1_2_3]/116475080 [CXCL1_2_3] and CXCL8.
  IKBKB phosphorylates NFKBIA.
  MAPK12 group (MAPK12, MAPK11, MAPK14, MAPK13) induces expression of CXCL8 and CXCL1/116466971 [CXCL1_2_3]/116475080 [CXCL1_2_3].
  PTPRZ1 acts indirectly on GIT1 (phosphorylation).
  NOD1 acts indirectly on NFKB1/RELA.
  ATP6V1H group (ATP6V1H, ATP6V1A, ATP6V0D1, ATP6V0D2, ATP6V1B2, ATP6V1B1, ATP6V1C2, ATP6V1C1, ATP6V1D, ATP6V1E1, ATP6V1E2, ATP6V1F, ATP6V1G3, ATP6V1G2, ATP6V1G1, ATP6V0E1, TCIRG1, ATP6V0A1, ATP6V0A2, ATP6V0A4, ATP6V0C, ATP6V0B, ATP6AP1, 116461898 [ATPeV1F], 116478647 [ATPeV1G], 116472431 [ATPeV0E], 116473889 [ATPeV0E], 116814509 [ATPeV0E], 116459797 [ATPeV0C]) is linked to H+ (relation type not given).

Genes:
  PLCG1 (116461010): 1-phosphatidylinositol 4,5-bisphosphate phosphodiesterase gamma-1 isoform X1 [K01116; EC 3.1.4.11]
  ATP6V1H (116813296): V-type proton ATPase subunit H isoform X1 [K02144]
  ATP6V1A (116466938): V-type proton ATPase catalytic subunit A [K02145; EC 7.1.2.2]
  ATP6V0D1 (116471389): V-type proton ATPase subunit d 1 [K02146]
  ATP6V0D2 (116812669): V-type proton ATPase subunit d 2 [K02146]
  ATP6V1B2 (116461625): V-type proton ATPase subunit B, brain isoform [K02147]
  ATP6V1B1 (116483115): V-type proton ATPase subunit B, kidney isoform [K02147]
  ATP6V1C2 (116480231): V-type proton ATPase subunit C 2 isoform X2 [K02148]
  ATP6V1C1 (116813494): V-type proton ATPase subunit C 1 [K02148]
  ATP6V1D (116485159): V-type proton ATPase subunit D [K02149]
  ATP6V1E1 (116459451): V-type proton ATPase subunit E 1 isoform X1 [K02150]
  ATP6V1E2 (116484010): V-type proton ATPase subunit E 2 [K02150]
  116461898: V-type H+-transporting ATPase subunit F [K02151]
  ATP6V1F (116814333): V-type proton ATPase subunit F [K02151]
  ATP6V1G3 (116457607): V-type proton ATPase subunit G 3 isoform X1 [K02152]
  ATP6V1G2 (116460114): V-type proton ATPase subunit G 2 isoform X1 [K02152]
  ATP6V1G1 (116475582): V-type proton ATPase subunit G 1 [K02152]
  116478647: V-type H+-transporting ATPase subunit G [K02152]
  ATP6V0E1 (116471860): V-type proton ATPase subunit e 1 [K02153]
  116472431: V-type H+-transporting ATPase subunit e [K02153]
  116473889: V-type H+-transporting ATPase subunit e [K02153]
  116814509: V-type H+-transporting ATPase subunit e [K02153]
  TCIRG1 (116469099): V-type proton ATPase 116 kDa subunit a 3 [K02154]
  ATP6V0A1 (116474867): V-type proton ATPase 116 kDa subunit a 1 isoform X1 [K02154]
  ATP6V0A2 (116477722): V-type proton ATPase 116 kDa subunit a 2 isoform X1 [K02154]
  ATP6V0A4 (116812153): V-type proton ATPase 116 kDa subunit a 4 [K02154]
  116459797: V-type H+-transporting ATPase 16kDa proteolipid subunit [K02155]
  ATP6V0C (116462335): V-type proton ATPase 16 kDa proteolipid subunit c [K02155]
  CASP3 (116466067): caspase-3 isoform X1 [K02187; EC 3.4.22.56]
  NFKB1 (116483343): nuclear factor NF-kappa-B p105 subunit isoform X1 [K02580]
  ATP6V0B (116473060): V-type proton ATPase 21 kDa proteolipid subunit c'' [K03661]
  ATP6AP1 (116464797): V-type H+-transporting ATPase S1 subunit [K03662]
  CXCR1 (116810311): C-X-C chemokine receptor type 1 [K04175]
  116810665: C-X-C chemokine receptor type 1 [K04175]
  EGFR (116812436): epidermal growth factor receptor [K04361; EC 2.7.10.1]
  116480287: ras-related C3 botulinum toxin substrate 1-like [K04392]
  RAC1 (116810870): ras-related C3 botulinum toxin substrate 1 [K04392]
  CDC42 (116813051): cell division control protein 42 homolog isoform X2 [K04393]
  PAK1 (116476722): serine/threonine-protein kinase PAK 1 isoform X1 [K04409; EC 2.7.11.1]
  MAP2K4 (116459332): dual specificity mitogen-activated protein kinase kinase 4 isoform X2 [K04430; EC 2.7.12.2]
  MAPK8 (116460769): mitogen-activated protein kinase 8 isoform X1 [K04440; EC 2.7.11.24]
  MAPK10 (116463128): mitogen-activated protein kinase 10 isoform X1 [K04440; EC 2.7.11.24]
  MAPK9 (116471970): mitogen-activated protein kinase 9 isoform X1 [K04440; EC 2.7.11.24]
  MAPK12 (116458518): mitogen-activated protein kinase 12 isoform X2 [K04441; EC 2.7.11.24]
  MAPK11 (116458519): mitogen-activated protein kinase 11 isoform X1 [K04441; EC 2.7.11.24]
  MAPK14 (116459642): mitogen-activated protein kinase 14 isoform X1 [K04441; EC 2.7.11.24]
  MAPK13 (116459649): mitogen-activated protein kinase 13 [K04441; EC 2.7.11.24]
  JUN (116457363): transcription factor Jun [K04448]
  MAP3K14 (116474979): mitogen-activated protein kinase kinase kinase 14 [K04466; EC 2.7.11.25]
  CHUK (116485121): inhibitor of nuclear factor kappa-B kinase subunit alpha isoform X1 [K04467; EC 2.7.11.10]
  NFKBIA (116484638): NF-kappa-B inhibitor alpha [K04734]
  RELA (116469011): transcription factor p65 isoform X1 [K04735]
  CXCR2 (116810312): C-X-C chemokine receptor type 2 [K05050]
  MET (116814273): hepatocyte growth factor receptor [K05099; EC 2.7.10.1]
  116466971: C-X-C motif chemokine 1/2/3 [K05505]
  116475080: C-X-C motif chemokine 1/2/3 [K05505]
  CXCL1 (116475085): growth-regulated alpha protein [K05505]
  TJP1 (116482444): tight junction protein ZO-1 isoform X1 [K05701]
  SRC (116461023): proto-oncogene tyrosine-protein kinase Src isoform X1 [K05704; EC 2.7.10.2]
  CSK (116481905): tyrosine-protein kinase CSK [K05728; EC 2.7.10.4]
  GIT1 (116474574): ARF GTPase-activating protein GIT1 isoform X1 [K05737]
  LYN (116813281): tyrosine-protein kinase Lyn isoform X3 [K05854; EC 2.7.10.2]
  PLCG2 (116470775): 1-phosphatidylinositol 4,5-bisphosphate phosphodiesterase gamma-2 isoform X1 [K05859; EC 3.1.4.11]
  ADAM17 (116480211): disintegrin and metalloproteinase domain-containing protein 17 isoform X1 [K06059; EC 3.4.24.86]
  F11R (116473356): junctional adhesion molecule A [K06089]
  116463538: disintegrin and metalloproteinase domain-containing protein 10 isoform X2 [K06704; EC 3.4.24.81]
  116463631: disintegrin and metalloproteinase domain-containing protein 10 isoform X2 [K06704; EC 3.4.24.81]
  JAM2 (116482165): junctional adhesion molecule B isoform X1 [K06735]
  JAM3 (116477185): junctional adhesion molecule C [K06785]
  IGSF5 (116482064): immunoglobulin superfamily member 5 [K06786]
  IKBKB (116461632): inhibitor of nuclear factor kappa-B kinase subunit beta isoform X1 [K07209; EC 2.7.11.10]
  IKBKG (116464818): NF-kappa-B essential modulator isoform X2 [K07210]
  116466981: LOW QUALITY PROTEIN: tyrosine-protein phosphatase non-receptor type 11-like [K07293; EC 3.1.3.48]
  PTPN11 (116477894): tyrosine-protein phosphatase non-receptor type 11 [K07293; EC 3.1.3.48]
  116813270: LOW QUALITY PROTEIN: tyrosine-protein phosphatase non-receptor type 11-like [K07293; EC 3.1.3.48]
  PTPRZ1 (116814293): receptor-type tyrosine-protein phosphatase zeta isoform X1 [K08114; EC 3.1.3.48]
  HBEGF (116471588): proheparin-binding EGF-like growth factor [K08523]
  NOD1 (116812602): nucleotide-binding oligomerization domain-containing protein 1 isoform X1 [K08727]
  CXCL8 (116467002): interleukin-8 [K10030]
  CCL5 (116474527): C-C motif chemokine 5 [K12499]
